# Carbon fixation pathways in prokaryotes - Bartonella heixiaziensis
KEGG pathway bhx00720
Organism: Bartonella heixiaziensis (Prokaryotes > Bacteria > Alphaproteobacteria > Bartonella)
Genes are placed on KEGG's reference pathway by orthology. The organism may not use every step.
Only part of this genome's gene assignments is listed here.
Class: Metabolism > Energy metabolism

Carbon fixation is an important pathway for autotrophs living in various environments. Plants and cyanobacteria fix CO2 as organic compounds using solar energy mainly by the reductive pentose phosphate cycle (also called Calvin cycle, Calvin-Benson cycle, or Calvin-Benson-Bassham cycle). There are, at least, five additional carbon fixation pathways known to exist in autotrophic bacteria and archaea, which differ in reducing compounds, energy source, and oxygen sensitivity of enzymes. (i) The reductive citric acid cycle (Arnon-Buchanan cycle) is found in microaerophiles and anaerobes, such as green sulfur bacteria. In one complete turn of this cycle, four molecules of CO2 are fixed by the enzymes that are sensitive to oxygen, resulting in the production of one molecule of oxaloacetate, which is itself an intermediate of the cycle. (ii) The reductive acetyl-CoA pathway (Wood-Ljungdahl pathway) is found in strictly anaerobic bacteria and archaea (Proteobacteria, Planctomycetes, Spirochaetes, and Euryarchaeota), some of which are methane-forming. A bifunctional enzyme, carbon monoxide dehydrogenase/acetyl-CoA synthase, catalyzes the reactions from CO2 to CO and from CO2 to a methyl group, and then to generate acetyl-CoA. (iii) The 3-hydroxypropionate bicycle is found in some green non-sulphur bacteria of the family Chloroflexaceae. In one complete turn of this bicycle, three molecules of bicarbonate are converted into one molecule of pyruvate. In addition, this bicycle provides the secondary benefit of useful intermediates for biosynthesis: acetyl-CoA, glyoxylate, and succinyl-CoA. (iv) The hydroxypropionate-hydroxybutyrate cycle is found in aerobic Crenarchaeota, Acidianus, Metallosphaera, and Sulfolobales. Some of the intermediates and the carboxylation reactions are the same as in the 3-hydroxypropionate bicycle. One complete turn of this cycle generates two molecules of acetyl-CoA, one of which is reutilized in the the cycle and the other is removed for cell material biosynthesis. (v) The dicarboxylate-hydroxybutyrate cycle was named after its intermediates: succinate (a kind of dicarboxylate) and hydroxybutyrate. This cycle has been found only in Ignicoccus hospitals, a strictly anaerobic hyperthermophilic archaea. Recent genome study suggests that this cycle may exist in Desulfurococcales (to which Ignicoccus belongs) and Thermoproteales (a taxon close to the origin of archaea). The first half of the cycle, from acetyl-CoA to succinate-CoA, corresponds to the reductive citric acid cycle and the latter half of the cycle, from succinate-CoA to two molecules of acetyl-CoA, corresponds to the hydroxypropionate-hydroxybutyrate cycle.

## Reactions
* Acetyl-CoA => Malonyl-CoA. ATP + Acetyl-CoA + HCO3- <=> ADP + Orthophosphate + Malonyl-CoA (R00742, EC 6.4.1.2). Catalysed by acetyl-CoA carboxylase, biotin carboxylase subunit: accC (ACRPOS_003325); acetyl-CoA carboxylase carboxyl transferase subunit beta: accD (ACRPOS_008755).
* Fumarate <=> (S)-Malate. (S)-Malate <=> Fumarate + H2O (R01082, EC 4.2.1.2). Catalysed by fumarate hydratase, class II: fumC (ACRPOS_006815).
* Pyruvate => Phosphoenolpyruvate. ATP + Pyruvate + Orthophosphate <=> AMP + Phosphoenolpyruvate + Diphosphate (R00206, EC 2.7.9.1). Catalysed by pyruvate, orthophosphate dikinase: ppdK (ACRPOS_001650).
* Succinate => Succinyl-CoA. ATP + Succinate + CoA <=> ADP + Orthophosphate + Succinyl-CoA (R00405, EC 6.2.1.5). Catalysed by succinyl-CoA synthetase alpha subunit: sucD (ACRPOS_008490); succinyl-CoA synthetase beta subunit: sucC (ACRPOS_008495).
* 10-Formyltetrahydrofolate => 5,10-Methenyltetrahydrofolate. 5,10-Methenyltetrahydrofolate + H2O <=> 10-Formyltetrahydrofolate + H+ (R01655, EC 3.5.4.9). Catalysed by methylenetetrahydrofolate dehydrogenase (NADP+) / methenyltetrahydrofolate cyclohydrolase: folD (ACRPOS_001340).
* 5,10-Methenyltetrahydrofolate => 5,10-Methylenetetrahydrofolate. 5,10-Methylenetetrahydrofolate + NADP+ <=> 5,10-Methenyltetrahydrofolate + NADPH (R01220, EC 1.5.1.5). Catalysed by methylenetetrahydrofolate dehydrogenase (NADP+) / methenyltetrahydrofolate cyclohydrolase: folD.
* Acetate => Acetyl-CoA. ATP + Acetate + CoA <=> AMP + Diphosphate + Acetyl-CoA (R00235, EC 6.2.1.1). Catalysed by acetyl-CoA synthetase: acs (ACRPOS_007945).
